Organism: Escherichia coli O103:H2 str. 12009
Category: Metabolite Pathway / Metabolic
Propagated by homology from SMP0000791

Summary:
L-Alanine is an essential component of both proteins and Peptidoglycan. Peptidoglycan also contain about three molecules of D-alanine for every L-alanine, comprising of only about 10% of the total alanine synthesized flowing into peptidoglycan. (More info can be found at L-alanine metabolism pathway: PW000788 or SMP0000810) In this pathway, D-amino acid dehydrogenase degrades D-alanine to form pyruvate, pyruvate then serving as a source of carbon for central metabolism. D-alanine can be formed by either biosynthetic alanine racemase or catabolic alanine racemase. D-alanine is required for forming cell wall peptidoglycan (murein). D-alanine is metabolized by ATP driven D-alanine ligase A and B resulting in D-alanyl-D-alanine. This product is incorporated into peptidoglycan biosynthesis.

Proteins:
Pyruvate dehydrogenase

Genes in the diagram:
ddlB, ddlA, dadX, alr, dadA, ldcA

Compounds and other labels in the diagram:
1,6-Anhydrous-N-Acetylmuramyl-tetrapeptide; 1,6-Anhydrous-N-Acetylmuramyl-tripeptide; Adenosine diphosphate; Adenosine triphosphate; Ammonium; an electron-transfer quinone; Aspartate; D-Alanine; D-Alanyl-D-alanine; electron-transfer quinol; L-Alanine;  L-Glutamate; Ornithine; Phosphate; Pyruvic acid; quinol; Quinone; Water

References:
PMID 3528126, PMID 1630901, PMID 9278503, PMID 1993184, PMID 16738553, PMID 7906689, PMID 8905232, PMID 8335265, PMID 8265357, PMID 10428950

Pathway: D-Alanine Metabolism (SMP0380169)